MapMan bin: External stimuli response > light > UV-A/blue light > PLP-mediated photoperception > photoreceptor (PLP)
Species: Solanum lycopersicum
Database: MapMan bin assignment (PLAZA 5.0)
Identifier: 26.1.2.4.1
Parent bin: External stimuli response > light > UV-A/blue light > PLP-mediated photoperception

Genes assigned to this bin (2):
- LLP (LOV/LOV protein)
- LOC101255122 (protein TWIN LOV 1-like)
